AGORA2 Klebsiella sp OBRC7: Butanoate metabolism
Organism: Klebsiella sp OBRC7
10 reactions and 11 genes.
Reactions are grouped by the subsystem they have in other AGORA2 strains.

1. (S)-3-Hydroxybutanoyl-coa[c] 3-epimerase (3HBCOAE), EC 5.1.2.3
   (S)-3-hydroxybutanoyl-CoA(4-) <-> (R)-3-hydroxybutanoyl-CoA(4-)  (cytoplasm)
   Genes: HMPREF1144_RS09305 or HMPREF1144_RS09020
   MetaNetX MNXR6494

2. Acetyl-CoA:acetoacetyl-CoA transferase, reversible (ACACCTr), EC 2.8.3.8
   Acetoacetyl-CoA + Acetate <-> Acetoacetate + Acetyl-CoA  (cytoplasm)
   Genes: HMPREF1144_RS30305 and unknown gene
   MetaNetX MNXR340

3. acetoin dehydrogenase complex (ACTNDH), EC 2.3.1.190
   (R)-Acetoin + CoA + NAD+ <-> Acetaldehyde + Acetyl-CoA + H+ + NADH  (cytoplasm)
   MetaNetX MNXR9077

4. Acetyl-CoA:butyrate-CoA transferase, reversible (BUTCTr), EC 2.8.3.8
   Acetate + Butanoyl-CoA <-> Acetyl-CoA + Butyrate  (cytoplasm)
   Genes: HMPREF1144_RS30305 and unknown gene
   MetaNetX MNXR980

5. acetolactate decarboxylase (ACLDC), EC 4.1.1.5
   (S)-2-Acetolactate + H+ -> (R)-Acetoin + CO2  (cytoplasm)
   Genes: HMPREF1144_RS05670
   MetaNetX MNXR79588

6. R R butanediol dehydrogenase (BTDD_RR), EC 1.1.1.4
   R R 2 3 Butanediol + NAD+ <-> (R)-Acetoin + H+ + NADH  (cytoplasm)
   Genes: HMPREF1144_RS05660
   MetaNetX MNXR79587

7. acyl-CoA dehydrogenase (butanoyl-CoA) (ACOAD1), EC 1.3.8.1
   crotonoyl-CoA(4-) + H+ + NADH <-> Butanoyl-CoA + NAD+  (cytoplasm)
   Genes: HMPREF1144_RS19425 or HMPREF1144_RS21580
   MetaNetX MNXR410

8. malate decarboxylating oxidoreductase (decarboxylating) (MALDDH), EC 1.1.1.83
   D-Malate + NAD+ -> CO2 + NADH + Pyruvate  (cytoplasm)
   Genes: HMPREF1144_RS16355 and HMPREF1144_RS16355
   MetaNetX MNXR3382

9. (S,S)-Butane-2,3-diol:NAD+ oxidoreductase (SBTDOX), EC 1.1.1.76
   (S,S)-2,3-Butanediol + NAD+ <-> (S)-Acetoin + H+ + NADH  (cytoplasm)
   Genes: HMPREF1144_RS30375
   MetaNetX MNXR7182

10. succinate-semialdehyde dehydrogenase (NAD), reversible (SSALxr), EC 1.2.1.16, 1.2.1.24
   H2O + NAD+ + Succinic semialdehyde <-> 2 H+ + NADH + Succinate  (cytoplasm)
   Genes: HMPREF1144_RS11660 or HMPREF1144_RS28605
   MetaNetX MNXR4909

Genes: HMPREF1144_RS09305, HMPREF1144_RS09020, HMPREF1144_RS30305, HMPREF1144_RS05670, HMPREF1144_RS19425, HMPREF1144_RS21580, HMPREF1144_RS05660, HMPREF1144_RS16355, HMPREF1144_RS30375, HMPREF1144_RS11660, HMPREF1144_RS28605